# Pentose and glucuronate interconversions - Gimibacter soli
KEGG pathway gso00040
Organism: Gimibacter soli (Prokaryotes > Bacteria > Alphaproteobacteria > Gimibacter)
Genes are placed on KEGG's reference pathway by orthology. The organism may not use every step.
Class: Metabolism > Carbohydrate metabolism

Reactions:
* UDP-glucose <=> UDP-glucuronate. UDP-glucose + H2O + 2 NAD+ <=> UDP-glucuronate + 2 NADH + 2 H+ (R00286, EC 1.1.1.22). Catalysed by UDPglucose 6-dehydrogenase: PH603_02135, PH603_10955.
* D-Glucose 1-phosphate => UDP-glucose. UTP + D-Glucose 1-phosphate <=> Diphosphate + UDP-glucose (R00289, EC 2.7.7.9). Catalysed by UTP--glucose-1-phosphate uridylyltransferase: galU (PH603_05105).
* D-Xylose => D-Xylonolactone. D-Xylose + NAD+ <=> D-Xylonolactone + NADH + H+ (R01429, EC 1.1.1.175). Catalysed by D-xylose 1-dehydrogenase: PH603_05945.
* D-Xylonolactone <=> D-Xylonate. D-Xylonolactone + H2O <=> D-Xylonate (R02427, EC 3.1.1.110). Catalysed by xylono-1,5-lactonase: PH603_05940.
* D-Xylonate <=> 2-Dehydro-3-deoxy-D-xylonate. D-Xylonate <=> 2-Dehydro-3-deoxy-D-xylonate + H2O (R02429, EC 4.2.1.82). Catalysed by xylonate dehydratase: PH603_05935.
* 2,5-Dioxopentanoate => 2-Oxoglutarate. 2,5-Dioxopentanoate + NAD+ + H2O <=> 2-Oxoglutarate + NADH + H+ (R11768, EC 1.2.1.-). Catalysed by alpha-ketoglutaric semialdehyde dehydrogenase: PH603_05950.
* 5-Dehydro-4-deoxy-D-glucuronate <=> (4S)-4,6-Dihydroxy-2,5-dioxohexanoate (R04383, EC 5.3.1.17). Catalysed by 4-deoxy-L-threo-5-hexosulose-uronate ketol-isomerase: kduI (PH603_14970).
* 2-Dehydro-3-deoxy-D-gluconate <=> (4S)-4,6-Dihydroxy-2,5-dioxohexanoate. 2-Dehydro-3-deoxy-D-gluconate + NAD+ <=> (4S)-4,6-Dihydroxy-2,5-dioxohexanoate + NADH + H+ (R01542, EC 1.1.1.127). Catalysed by 2-dehydro-3-deoxy-D-gluconate 5-dehydrogenase: kduD (PH603_14975).
* D-Ribulose 5-phosphate <=> D-Xylulose 5-phosphate (R01529, EC 5.1.3.1). Catalysed by ribulose-phosphate 3-epimerase: rpe (PH603_02625).
